One subsystem of AGORA2 Pseudomonas fragi NBRC 3458, a genome-scale metabolic model of Pseudomonas fragi NBRC 3458, version 2.01: 5 reactions and 7 genes.
Reactions are grouped by the subsystem they have in other AGORA2 strains.

1. 8-amino-7-oxononanoate synthase, EC 2.3.1.47
   L-alanine + H+ + Pimeloyl-CoA <-> 8-Amino-7-oxononanoate + CO2 + CoA  (cytoplasm)
   Genes: PFR01S_RS02355

2. adenosylmethionine-8-amino-7-oxononanoate transaminase, EC 2.6.1.62
   8-Amino-7-oxononanoate + S-Adenosyl-L-methionine <-> S-Adenosyl-4-methylthio-2-oxobutanoate + 7,8-Diaminononanoate  (cytoplasm)
   Genes: PFR01S_RS02540

3. dethiobiotin synthase, EC 6.3.3.3
   ATP + CO2 + 7,8-Diaminononanoate -> ADP + Dethiobiotin + 3 H+ + phosphate  (cytoplasm)
   Genes: PFR01S_RS02340

4. Biotin synthase, EC 2.8.1.6
   S-Adenosyl-L-methionine + Dethiobiotin + Sulfur -> Biotin + 5-Deoxyadenosine + H+ + L-methionine  (cytoplasm)
   Genes: PFR01S_RS02360

5. biotin-carboxyl-carrier-protein:carbon-dioxide ligase (ADP-forming)
   Holocarboxylase (biotin covalent bound to Lys residue of apoC) + ATP + Bicarbonate -> ADP + Carboxybiotin-carboxyl-carrier protein + H+ + phosphate  (cytoplasm)
   Genes: PFR01S_RS01855 and PFR01S_RS16820 and unknown gene and PFR01S_RS01860

Subsystem: Biotin metabolism